Organism: Solanum tuberosum
Source: PlantRegMap
Method: promoter motif matches that lie in conserved elements or pass the FunTFBS conservation filter

Targets with a functional binding site (FunTFBS) (31):
PGSC0003DMG400016053, PGSC0003DMG400032549, PGSC0003DMG400002776, PGSC0003DMG400030417, PGSC0003DMG400032246, PGSC0003DMG402028232, PGSC0003DMG401025785, PGSC0003DMG400003994, PGSC0003DMG400015550, PGSC0003DMG400004928, PGSC0003DMG400009472, PGSC0003DMG400030762, PGSC0003DMG400034395, PGSC0003DMG400020553, PGSC0003DMG400024712, PGSC0003DMG400009866, PGSC0003DMG400010668, PGSC0003DMG400009427, PGSC0003DMG401014290, PGSC0003DMG400046496, PGSC0003DMG400034859, PGSC0003DMG400011320, PGSC0003DMG400005974, PGSC0003DMG400006816, PGSC0003DMG400003076,
PGSC0003DMG401017754, PGSC0003DMG400021473, PGSC0003DMG400004800, PGSC0003DMG401020463, PGSC0003DMG401015193, PGSC0003DMG400028700

Targets with a motif in a conserved element (137):
PGSC0003DMG400027753 PGSC0003DMG400002999 PGSC0003DMG402011526 PGSC0003DMG400011729 PGSC0003DMG401030323 PGSC0003DMG400012163 PGSC0003DMG400019606 PGSC0003DMG400021081 PGSC0003DMG400025623 PGSC0003DMG400044039 PGSC0003DMG401004568 PGSC0003DMG402023438 PGSC0003DMG401023438 PGSC0003DMG400020105 PGSC0003DMG400023112 PGSC0003DMG400009349 PGSC0003DMG400001700 PGSC0003DMG400028073 PGSC0003DMG400020516 PGSC0003DMG400031422 PGSC0003DMG400040262 PGSC0003DMG400030748 PGSC0003DMG400002225 PGSC0003DMG402027248 PGSC0003DMG400026752
PGSC0003DMG401010822 PGSC0003DMG400009213 PGSC0003DMG400028406 PGSC0003DMG402001710 PGSC0003DMG400013287 PGSC0003DMG400042829 PGSC0003DMG400011780 PGSC0003DMG400024060 PGSC0003DMG400030936 PGSC0003DMG400002570 PGSC0003DMG400019484 PGSC0003DMG400022053 PGSC0003DMG400018469 PGSC0003DMG400027449 PGSC0003DMG400005826 PGSC0003DMG400017718 PGSC0003DMG400002490 PGSC0003DMG401031249 PGSC0003DMG400000277 PGSC0003DMG400013348 PGSC0003DMG400014272 PGSC0003DMG400002692 PGSC0003DMG400026421 PGSC0003DMG400025694 PGSC0003DMG400020655
RBCS PGSC0003DMG400017650 PGSC0003DMG400001354 PGSC0003DMG400002046 PGSC0003DMG400008468 PGSC0003DMG400011611 PGSC0003DMG400000200 PGSC0003DMG400008884 PGSC0003DMG400009508 PGSC0003DMG400046494 PGSC0003DMG400004749 PGSC0003DMG400022776 PGSC0003DMG400017165 PGSC0003DMG400009876 PGSC0003DMG400011524 PGSC0003DMG400010891 PGSC0003DMG400022392 PGSC0003DMG400008993 PGSC0003DMG400009988 PGSC0003DMG400009121 PGSC0003DMG400030456 PGSC0003DMG404010822 def4 PGSC0003DMG400019899 PGSC0003DMG400032801
PGSC0003DMG400022777 PGSC0003DMG401023504 PGSC0003DMG400007085 PGSC0003DMG402014716 PGSC0003DMG400017929 PGSC0003DMG402002606 PGSC0003DMG400028362 PGSC0003DMG400008203 PGSC0003DMG400000196 PGSC0003DMG400020297 PGSC0003DMG400008629 PGSC0003DMG402014520 PGSC0003DMG400003761 PGSC0003DMG402021419 PGSC0003DMG400022636 PGSC0003DMG400024725 PGSC0003DMG400023751 PGSC0003DMG400000936 PGSC0003DMG400032270 PGSC0003DMG400026318 PGSC0003DMG400004205 PGSC0003DMG400013869 PGSC0003DMG400005292 PGSC0003DMG400005334 PGSC0003DMG401001710
PGSC0003DMG400026753 PGSC0003DMG400022748 PGSC0003DMG400000922 PGSC0003DMG400016913 PGSC0003DMG400004614 PGSC0003DMG400022783 PGSC0003DMG400037856 PGSC0003DMG401014796 PGSC0003DMG400029376 PGSC0003DMG401019374 PGSC0003DMG401010182 PGSC0003DMG400041047 PGSC0003DMG400012992 PGSC0003DMG400006171 PGSC0003DMG400019594 PGSC0003DMG400009042 PGSC0003DMG400000809 PGSC0003DMG400024918 PGSC0003DMG400025316 PGSC0003DMG400011211 PGSC0003DMG400000140 PGSC0003DMG400020401 PGSC0003DMG400006385 PGSC0003DMG400021609 PGSC0003DMG400019420
PGSC0003DMG402014805 PGSC0003DMG400017967 PGSC0003DMG400022850 PGSC0003DMG400015735 PGSC0003DMG400001620 PGSC0003DMG400020344 PGSC0003DMG400008343 PGSC0003DMG400005661 PGSC0003DMG400039085 PGSC0003DMG400028632 PGSC0003DMG400017959 PGSC0003DMG400012607

Regulon: PGSC0003DMG400021899 targets
